Pentose phosphate pathway in Maribacter caenipelagi

Class: Carbohydrate degradation. Proteins placed by automatic annotation (unreviewed entries).

Sub-pathway: D-ribose 5-phosphate from D-ribulose 5-phosphate (non-oxidative stage)
Step 1 of 1: ribose-5-phosphate isomerase (EC 5.3.1.6). Genes: rpiA (DFQ03_2182, A0A4R7D243)
  aldehydo-D-ribose 5-phosphate = D-ribulose 5-phosphate [RHEA:14657]

Sub-pathway: D-glyceraldehyde 3-phosphate and beta-D-fructose 6-phosphate from D-ribose 5-phosphate and D-xylulose 5-phosphate (non-oxidative stage)
Step 2 of 3: transaldolase (EC 2.2.1.2). Genes: tal (DFQ03_2178, A0A4V3E1P4)
  D-sedoheptulose 7-phosphate + D-glyceraldehyde 3-phosphate = D-erythrose 4-phosphate + beta-D-fructose 6-phosphate [RHEA:17053]

Sub-pathway: D-ribulose 5-phosphate from D-glucose 6-phosphate (oxidative stage)
Step 1 of 3: glucose-6-phosphate dehydrogenase (NADP(+)) (EC 1.1.1.49); glucose-6-phosphate dehydrogenase [NAD(P)(+)] (EC 1.1.1.363). Genes: zwf (DFQ03_2017, A0A4R7D8N6)
  D-glucose 6-phosphate + NADP(+) = 6-phospho-D-glucono-1,5-lactone + NADPH + H(+) [RHEA:15841]
Step 2 of 3: 6-phosphogluconolactonase (EC 3.1.1.31). Genes: pgl (DFQ03_2016, A0A4R7D6G5)
  6-phospho-D-glucono-1,5-lactone + H2O = 6-phospho-D-gluconate + H(+) [RHEA:12556]
Step 3 of 3: phosphogluconate dehydrogenase (NADP(+)-dependent, decarboxylating) (EC 1.1.1.44). Genes: DFQ03_2018 (A0A4R7D4E3)
  6-phospho-D-gluconate + NADP(+) = D-ribulose 5-phosphate + CO2 + NADPH [RHEA:10116]
